A KEGG organism pathway
Organism: Corynebacterium zhongnanshanii (Prokaryotes > Bacteria > Actinomycetota > Corynebacterium)
Genes are placed on KEGG's reference pathway by orthology. The organism may not use every step.

Reaction sequence 1
Step 1: Tetrahydrofolate <=> 5,10-Methylenetetrahydrofolate. 5,10-Methylenetetrahydrofolate + Glycine + H2O <=> Tetrahydrofolate + L-Serine (R00945, EC 2.1.2.1). Catalysed by glycine hydroxymethyltransferase: IAU67_06590.
Step 2: 5,10-Methylenetetrahydrofolate <=> 5,10-Methenyltetrahydrofolate. 5,10-Methylenetetrahydrofolate + NADP+ <=> 5,10-Methenyltetrahydrofolate + NADPH (R01220, EC 1.5.1.5). Catalysed by methylenetetrahydrofolate dehydrogenase (NADP+) / methenyltetrahydrofolate cyclohydrolase: IAU67_07710.
Step 3: 5,10-Methenyltetrahydrofolate <=> 10-Formyltetrahydrofolate. 5,10-Methenyltetrahydrofolate + H2O <=> 10-Formyltetrahydrofolate + H+ (R01655, EC 3.5.4.9). Catalysed by methylenetetrahydrofolate dehydrogenase (NADP+) / methenyltetrahydrofolate cyclohydrolase: IAU67_07710.
Step 4: 10-Formyltetrahydrofolate <=> Tetrahydrofolate. Tetrahydrofolate + Formate + ATP <=> ADP + Orthophosphate + 10-Formyltetrahydrofolate (R00943, EC 6.3.4.3). Catalysed by formate--tetrahydrofolate ligase: IAU67_03975.

Reaction sequence 2
Step 1: Choline => Betaine aldehyde. Choline + Acceptor <=> Betaine aldehyde + Reduced acceptor (R01025, EC 1.1.99.1). Catalysed by choline dehydrogenase: betA (IAU67_05450).
Step 2: Betaine aldehyde => Betaine. Betaine aldehyde + NAD+ + H2O <=> Betaine + NADH + 2 H+ (R02565, EC 1.2.1.8). Catalysed by betaine-aldehyde dehydrogenase: IAU67_05440. Alternatively: Betaine aldehyde + NADP+ + H2O <=> Betaine + NADPH + 2 H+ (R02566, EC 1.2.1.8). Catalysed by betaine-aldehyde dehydrogenase: IAU67_05440.

Reaction sequence 3 (genes listed for only part of it)
Step 1: L-Methionine => S-Adenosyl-L-methionine. Orthophosphate + Diphosphate + S-Adenosyl-L-methionine <=> ATP + L-Methionine + H2O (R00177, EC 2.5.1.6). Catalysed by S-adenosylmethionine synthetase: IAU67_04625.
Step 2: S-Adenosyl-L-methionine => S-Adenosyl-L-homocysteine. Reaction R04858. No gene is listed for this step.
Step 3: S-Adenosyl-L-homocysteine => L-Homocysteine. S-Adenosyl-L-homocysteine + H2O <=> Adenosine + L-Homocysteine (R00192, EC 3.13.2.1). Catalysed by adenosylhomocysteinase: IAU67_07400.
Step 4: L-Serine + L-Homocysteine => L-Cystathionine. Reaction R01290. No gene is listed for this step.

Further reactions
* Tetrahydrofolate <=> 5,10-Methylenetetrahydrofolate. [Protein]-S8-aminomethyldihydrolipoyllysine + Tetrahydrofolate <=> Dihydrolipoylprotein + 5,10-Methylenetetrahydrofolate + Ammonia (R04125, EC 2.1.2.10). Catalysed by glycine cleavage system T protein (aminomethyltransferase): gcvT (IAU67_01140).
* 5,10-Methylenetetrahydrofolate <=> Dihydrofolate. dUMP + 5,10-Methylenetetrahydrofolate <=> Dihydrofolate + dTMP (R02101, EC 2.1.1.45). Catalysed by thymidylate synthase: IAU67_02200.
* Dihydrofolate <=> Tetrahydrofolate. Tetrahydrofolate + NAD+ <=> Dihydrofolate + NADH + H+ (R00936, EC 1.5.1.3). Catalysed by dihydrofolate reductase: IAU67_02195.
* Dihydrofolate <=> Tetrahydrofolate. Tetrahydrofolate + NADP+ <=> Dihydrofolate + NADPH + H+ (R00939, EC 1.5.1.3). Catalysed by dihydrofolate reductase: IAU67_02195.
* 5,10-Methylenetetrahydrofolate <=> Tetrahydrofolate. 5,10-Methylenetetrahydrofolate + dUMP + NADPH + H+ <=> Tetrahydrofolate + dTMP + NADP+ (R06613, EC 2.1.1.148). Catalysed by thymidylate synthase (FAD): IAU67_05175.
* 5,10-Methylenetetrahydrofolate => 5-Methyltetrahydrofolate. 5-Methyltetrahydrofolate + NAD+ <=> 5,10-Methylenetetrahydrofolate + NADH + H+ (R07168, EC 1.5.1.54). Catalysed by methylenetetrahydrofolate reductase (NADH): IAU67_03330.
* 5,10-Methenyltetrahydrofolate => Folinic acid. Folinic acid <=> 5,10-Methenyltetrahydrofolate + H2O (R02300, EC 2.1.2.10). Catalysed by glycine cleavage system T protein (aminomethyltransferase): gcvT.
* Folinic acid => 5,10-Methenyltetrahydrofolate. ATP + Folinic acid + H+ <=> ADP + Orthophosphate + 5,10-Methenyltetrahydrofolate (R02301, EC 6.3.3.2). Catalysed by 5-formyltetrahydrofolate cyclo-ligase: IAU67_07000.
* 5,10-Methenyltetrahydrofolate => Tetrahydrofolate. 5'-Phosphoribosylglycinamide + 5,10-Methenyltetrahydrofolate + H2O <=> 5'-Phosphoribosyl-N-formylglycinamide + Tetrahydrofolate (R04326, EC 2.1.2.2). Catalysed by phosphoribosylglycinamide formyltransferase 1: IAU67_07175.
* 10-Formyltetrahydrofolate <=> Tetrahydrofolate. 10-Formyltetrahydrofolate + 5'-Phosphoribosylglycinamide <=> Tetrahydrofolate + 5'-Phosphoribosyl-N-formylglycinamide (R04325, EC 2.1.2.2). Catalysed by phosphoribosylglycinamide formyltransferase 1: IAU67_07175.
* 10-Formyltetrahydrofolate <=> Tetrahydrofolate. 10-Formyltetrahydrofolate + 1-(5'-Phosphoribosyl)-5-amino-4-imidazolecarboxamide <=> Tetrahydrofolate + 1-(5'-Phosphoribosyl)-5-formamido-4-imidazolecarboxamide (R04560, EC 2.1.2.3). Catalysed by phosphoribosylaminoimidazolecarboxamide formyltransferase / IMP cyclohydrolase: purH (IAU67_07170).
* Folate => Tetrahydrofolate. Tetrahydrofolate + 2 NAD+ <=> Folate + 2 NADH + 2 H+ (R00937, EC 1.5.1.3). Catalysed by dihydrofolate reductase: IAU67_02195.
* Folate => Tetrahydrofolate. Tetrahydrofolate + 2 NADP+ <=> Folate + 2 NADPH + 2 H+ (R00940, EC 1.5.1.3). Catalysed by dihydrofolate reductase: IAU67_02195.
* Folate <=> Dihydrofolate. Dihydrofolate + NAD+ <=> Folate + NADH + H+ (R02235, EC 1.5.1.3). Catalysed by dihydrofolate reductase: IAU67_02195.
* Folate <=> Dihydrofolate. Dihydrofolate + NADP+ <=> Folate + NADPH + H+ (R02236, EC 1.5.1.3). Catalysed by dihydrofolate reductase: IAU67_02195.

Other genes on the map
* gcvP (IAU67_01135): aminomethyl-transferring glycine dehydrogenase [K00281; EC 1.4.4.2]
* lpdA (IAU67_09180): dihydrolipoyl dehydrogenase [K00382; EC 1.8.1.4]
* gcvH (IAU67_01145): glycine cleavage system protein GcvH [K02437]

This pathway is One carbon pool by folate - Corynebacterium zhongnanshanii.
KEGG pathway czo00670
Class: Metabolism > Metabolism of cofactors and vitamins

Modules complete in this genome
* Tetrahydrofolate biosynthesis, GTP => THF (M00126)
* C1-unit interconversion, prokaryotes (M00140)
* Betaine biosynthesis, choline => betaine (M00555)
* Glycine cleavage system (M00621)
